Organism: Schrenkiella parvula
Source: MapMan bin assignment (PLAZA 5.0)

Genes assigned to this bin (19):
Sp1g02730, Sp2g08970, Sp3g09930, Sp3g10800, Sp3g10810, Sp3g23390, Sp3g33750, Sp4g03470, Sp4g18120, Sp4g27500, Sp5g02350, Sp5g09920, Sp6g17640, Sp6g22070, Sp6g35950, Sp6g36460, Sp6g39550, Sp7g01010, Sp7g08820

MapMan bin: Cell wall organisation > cell wall proteins > hydroxyproline-rich glycoprotein activities > arabinogalactan-protein activities > Fasciclin-type arabinogalactan protein (FLA)
Identifier: 21.4.1.1.3
Parent bin: Cell wall organisation > cell wall proteins > hydroxyproline-rich glycoprotein activities > arabinogalactan-protein activities
